# Selenocompound metabolism - Mycolicibacterium hassiacum
KEGG pathway mhas00450
Organism: Mycolicibacterium hassiacum (Prokaryotes > Bacteria > Actinomycetota > Mycolicibacterium)
Projected from a reference pathway through KEGG orthologs, so not all of it need apply to this organism.
Class: Metabolism > Metabolism of other amino acids

[Reactions]
L-Selenocysteine => L-Alanine + Hydrogen selenide. L-Selenocysteine + Reduced acceptor <=> Hydrogen selenide + L-Alanine + Acceptor (R03599, EC 4.4.1.16). Catalysed by cysteine desulfurase / selenocysteine lyase: csd (MHAS_02134).
Selenate => Adenylyl selenate. ATP + Selenate <=> Diphosphate + Adenylyl selenate (R04929, EC 2.7.7.4). Catalysed by bifunctional enzyme CysN/CysC: cysNC (MHAS_02753); sulfate adenylyltransferase subunit 2: cysD (MHAS_02754).
Se-Methyl-L-selenocysteine => Methaneselenol. Se-Methyl-L-selenocysteine + H2O <=> Pyruvate + Ammonia + Methaneselenol (R09366, EC 4.4.1.1). Catalysed by cystathionine gamma-lyase: metC (MHAS_00957).
L-Selenocysteine => L-Selenocystathionine. O-Phosphorylhomoserine + L-Selenocysteine <=> L-Selenocystathionine + Orthophosphate (R04944, EC 2.5.1.48). Catalysed by cystathionine gamma-synthase: metB (MHAS_03243).
Selenohomocysteine => L-Selenomethionine. Selenohomocysteine + 5-Methyltetrahydropteroyltri-L-glutamate <=> L-Selenomethionine + Tetrahydropteroyltri-L-glutamate (R09365, EC 2.1.1.13). Catalysed by 5-methyltetrahydrofolate--homocysteine methyltransferase: metH (MHAS_01580).
L-Selenomethionine => Methaneselenol. L-Selenomethionine + H2O <=> Methaneselenol + Ammonia + 2-Oxobutanoate (R04770, EC 4.4.1.1). Catalysed by cystathionine gamma-lyase: metC.
L-Selenomethionine => Selenomethionyl-tRNA(Met). ATP + L-Selenomethionine + tRNA(Met) <=> AMP + Diphosphate + Selenomethionyl-tRNA(Met) (R04773, EC 6.1.1.10). Catalysed by methionyl-tRNA synthetase: metG (MHAS_03320).
L-Selenocysteine => L-Selenocystathionine. O-Succinyl-L-homoserine + L-Selenocysteine <=> L-Selenocystathionine + Succinate (R04946, EC 2.5.1.48). Catalysed by cystathionine gamma-synthase: metB.
Selenite => Hydrogen selenide. Hydrogen selenide + 3 NADP+ + 3 H2O <=> Selenite + 3 NADPH + 5 H+ (R03596, EC 1.8.1.9). Catalysed by thioredoxin reductase (NADPH): trxB_2 (MHAS_00306), trxC (MHAS_02123), trxB_3 (MHAS_04235).
Methylselenic acid => Methaneselenol. 2 NADPH + 2 H+ + Methylselenic acid <=> 2 NADP+ + 2 H2O + Methaneselenol (R09372, EC 1.8.1.9). Catalysed by thioredoxin reductase (NADPH): trxB_2, trxC, trxB_3.
